MapMan bin: Lipid metabolism > fatty acid biosynthesis > acetyl-CoA carboxylation > polymeric acetyl-CoA carboxylase complex
Species: Quercus lobata
Database: MapMan bin assignment (PLAZA 5.0)
Identifier: 5.1.3.2
Parent bin: Lipid metabolism > fatty acid biosynthesis > acetyl-CoA carboxylation
Child terms with annotated genes: Lipid metabolism > fatty acid biosynthesis > acetyl-CoA carboxylation > polymeric acetyl-CoA carboxylase complex > carboxyltransferase subunit alpha (1); Lipid metabolism > fatty acid biosynthesis > acetyl-CoA carboxylation > polymeric acetyl-CoA carboxylase complex > carboxyltransferase subunit beta (1); Lipid metabolism > fatty acid biosynthesis > acetyl-CoA carboxylation > polymeric acetyl-CoA carboxylase complex > BC-BCCP-BADC subcomplex (6)

Lipid metabolism > fatty acid biosynthesis > acetyl-CoA carboxylation > polymeric acetyl-CoA carboxylase complex > carboxyltransferase subunit alpha (1):
- QL08p049488

Lipid metabolism > fatty acid biosynthesis > acetyl-CoA carboxylation > polymeric acetyl-CoA carboxylase complex > carboxyltransferase subunit beta (1):
QL93p0311_0018

Lipid metabolism > fatty acid biosynthesis > acetyl-CoA carboxylation > polymeric acetyl-CoA carboxylase complex > BC-BCCP-BADC subcomplex (6):
LOC115957264 LOC115968332 LOC115974535 LOC115976303 QL01p048324 QL05p027895
